Phosphatidylglycerol biosynthesis in Oceanisphaera avium

Class: Phospholipid metabolism. Proteins placed by automatic annotation (unreviewed entries).

Sub-pathway: phosphatidylglycerol from CDP-diacylglycerol
Step 2 of 2: phosphatidylglycerophosphatase (EC 3.1.3.27). Genes: CBP12_06645 (A0A1Y0CX58)
  a 1,2-diacyl-sn-glycero-3-phospho-(1'-sn-glycero-3'-phosphate) + H2O = a 1,2-diacyl-sn-glycero-3-phospho-(1'-sn-glycerol) + phosphate [RHEA:33751]
